Pathway: alteplase pharmacodynamics pathway
Species: Mus musculus
Database: Rat Genome Database Pathway Ontology annotations
Description: The pathway of alteplase-target interaction and of the biochemical or physiological responses to drug. Alteplase is one of several recombinant tissue plasminogen activators. Alteplase is used for treatment of myocardial infarction and ischemic stroke, among others. Genetic variations can cause differences in the response of the organism to the drug.
Identifier: PW:0001637
Parent terms: is a alteplase drug pathway
Evidence codes: ISO sequence orthology

Genes annotated directly: ISO from SMPDB (20):
- Col1a1 (collagen, type I, alpha 1)
- F10 (coagulation factor X)
- F11 (coagulation factor XI)
- F12 (coagulation factor XII (Hageman factor))
- F13a1 (coagulation factor XIII, A1 subunit)
- F13b (coagulation factor XIII, beta subunit)
- F2 (coagulation factor II)
- F3 (coagulation factor III, tissue factor)
- F5 (coagulation factor V)
- F7 (coagulation factor VII)
- F8 (coagulation factor VIII)
- F9 (coagulation factor IX)
- Fga (fibrinogen alpha chain)
- Fgb (fibrinogen beta chain)
- Fgg (fibrinogen gamma chain)
- Ggcx (gamma-glutamyl carboxylase)
- Klkb1 (kallikrein B, plasma 1)
- Plat (plasminogen activator, tissue)
- Plg (plasminogen)
- Vkorc1 (vitamin K epoxide reductase complex, subunit 1)
